Organism: Paenarthrobacter aurescens TC1 ATCC BAA-1386, genome GCF_000014925.1 (Actinomycetota); 6 of 8 orthologous groups of one pathway present.

- CysN, Sulfate adenylyltransferase large subunit (COG2895; EC 2.7.7.4): AAUR_RS15395 (WP_011775726.1, 467 aa)
  sulfate + ATP + H(+) = adenosine 5'-phosphosulfate + diphosphate
- CysH, Phosphoadenylyl sulfate (PAPS) reductase (COG0175; EC 1.8.4.8): AAUR_RS15400 (WP_011775727.1, 319 aa), AAUR_RS15405 (WP_011775728.1, 250 aa)
  [thioredoxin]-disulfide + sulfite + adenosine 3',5'-bisphosphate + 2 H(+) = [thioredoxin]-dithiol + 3'-phosphoadenylyl sulfate
- CysJ, Sulfite reductase alpha subunit (flavoprotein) (COG0369; EC 1.8.1.2): AAUR_RS23470 (WP_011777268.1, 568 aa)
  hydrogen sulfide + 3 NADP(+) + 3 H2O = sulfite + 3 NADPH + 4 H(+)
- CysI, Sulfite reductase beta subunit (hemoprotein) (COG0155; EC 1.8.1.2): AAUR_RS15410 (WP_043806249.1, 578 aa)
  hydrogen sulfide + 3 NADP(+) + 3 H2O = sulfite + 3 NADPH + 4 H(+)
- CysE, Serine acetyltransferase (COG1045; EC 2.3.1.30): AAUR_RS10735 (WP_011774839.1, 220 aa), AAUR_RS12055 (WP_011775089.1, 194 aa)
  L-serine + acetyl-CoA = O-acetyl-L-serine + CoA
- CysK, Cysteine synthase (COG0031; EC 2.5.1.47): AAUR_RS12050 (WP_011775088.1, 311 aa), AAUR_RS13110 (WP_011775287.1, 360 aa), AAUR_RS15140 (WP_011775676.1, 461 aa), AAUR_RS17170 (WP_043806325.1, 457 aa), AAUR_RS18250 (WP_238324386.1, 356 aa), AAUR_RS23305 (WP_011777239.1, 369 aa)
  O-acetyl-L-serine + hydrogen sulfide = L-cysteine + acetate
Not found in this genome: MET3 (COG2046), CysC (COG0529)

Pathway or system: Cysteine biosynthesis.
